EMBL GEMs Desulfovibrio vulgaris str Hildenborough: Glycine, serine, alanine, and threonine metabolism
Organism: Desulfovibrio vulgaris str Hildenborough
3 reactions and 2 genes.
The model file names no subsystems; reactions are grouped by the subsystem or pathway that their identifiers have in BiGG, VMH, KEGG or MetaCyc, so a group may be only a fragment of its pathway.

- L-Homoserine + Nicotinamide adenine dinucleotide <-> L-Aspartate 4-semialdehyde + H+ + Nicotinamide adenine dinucleotide - reduced in the cytosol. HSDx (EC 1.1.1.3), encoded by YP_010111.1.
- L-Allo-threonine -> Acetaldehyde + Glycine in the cytosol. L-allo-Threonine Aldolase (EC 4.1.2.5), encoded by YP_011095.1.
- L-Threonine -> Acetaldehyde + Glycine in the cytosol. Threonine aldolase (EC 4.1.2.5), encoded by YP_011095.1.